L-isoleucine biosynthesis in Marivivens niveibacter

Class: Amino-acid biosynthesis. Proteins placed by automatic annotation (unreviewed entries).

Sub-pathway: 2-oxobutanoate from pyruvate
Step 1 of 3: (R)-citramalate synthase (EC 2.3.3.21). Genes: BVC71_05405 (A0A251X417)
  pyruvate + acetyl-CoA + H2O = (3R)-citramalate + CoA + H(+) [RHEA:19045]

Sub-pathway: L-isoleucine from 2-oxobutanoate
Step 1 of 4: acetolactate synthase (EC 2.2.1.6). Genes: BVC71_04380 (A0A251X1X8), BVC71_04375 (A0A251X1Y5)
  2 pyruvate + H(+) = (2S)-2-acetolactate + CO2 [RHEA:25249]
Step 2 of 4: ketol-acid reductoisomerase (NADP(+)) (EC 1.1.1.86); ketol-acid reductoisomerase [NAD(P)(+)] (EC 1.1.1.383). Genes: ilvC (BVC71_02590, A0A251X1C3)
  (2R)-2,3-dihydroxy-3-methylbutanoate + NADP(+) = (2S)-2-acetolactate + NADPH + H(+) [RHEA:22068]
  (2R,3R)-2,3-dihydroxy-3-methylpentanoate + NADP(+) = (S)-2-ethyl-2-hydroxy-3-oxobutanoate + NADPH + H(+) [RHEA:13493]
Step 3 of 4: dihydroxy-acid dehydratase (EC 4.2.1.9). Genes: ilvD (BVC71_00550, A0A251X0F1)
  (2R,3R)-2,3-dihydroxy-3-methylpentanoate = (S)-3-methyl-2-oxopentanoate + H2O [RHEA:27694]
  (2R)-2,3-dihydroxy-3-methylbutanoate = 3-methyl-2-oxobutanoate + H2O [RHEA:24809]
Step 4 of 4: branched-chain-amino-acid transaminase (EC 2.6.1.42). Genes: ilvE (BVC71_07180, A0A251WZP7)
  L-leucine + 2-oxoglutarate = 4-methyl-2-oxopentanoate + L-glutamate [RHEA:18321]
  L-valine + 2-oxoglutarate = 3-methyl-2-oxobutanoate + L-glutamate [RHEA:24813]
  L-isoleucine + 2-oxoglutarate = (S)-3-methyl-2-oxopentanoate + L-glutamate [RHEA:24801]
